Organism: Homo sapiens

Predicted complexes listed under this subunit:
ADHFE1, [this subunit], ACMSD [hu.MAP2]

Subunit: NPEPL1